Multi-process regulation > phosphatidylinositol and inositol phosphate system > degradation > 5-phosphatase activities > type-IV inositol-polyphosphate 5-phosphatase
Marchantia polymorpha, MapMan bin assignment (PLAZA 5.0)

Identifier: 27.5.2.4.3
Parent bin: Multi-process regulation > phosphatidylinositol and inositol phosphate system > degradation > 5-phosphatase activities

Genes assigned to this bin (1):
- Mapoly0028s0139
